L-glutamine degradation I

Organism: Arabidopsis thaliana Ler
Source: LerCyc enzyme list, placed on PMN pathways by enzyme name (computationally predicted pathway/genome database)

Identifier: GLUTAMINDEG-PWY
Pathway class: L-glutamine Degradation
Linked pathways: L-glutamate -> L-glutamate degradation II
Evidence in the reference record: experimental

Summary (from the reference record of this pathway):
General Background

L-glutamine is the amino group donor for many cellular biosynthetic reactions and serves as a storage reservoir of ammonia, playing an important role in nitrogen metabolism. In eukaryotes, L-glutamine is converted to L-glutamate by glutaminase, the enzyme responsible for L-glutamine catabolism. In plants, bacteria, and archaea, L-glutamine can also be converted to L-glutamate by the reversible glutamate synthase reaction, also known as GOGAT for glutamine: α-oxoglutarate aminotransferase (see pathway glutamine degradation II). [Voet04, Gottschalk86]

About This Pathway

Wild-type Escherichia coli K-12 grows only poorly on L-glutamine as the sole source of carbon, although mutants that gain the ability to utilize L-glutamine can be isolated easily [PMID 6115851]. In contrast, L-glutamine supports rapid growth as the sole source of nitrogen, although growth is biphasic with a transition in mid-log phase [PMID 12218022]. No mutants unable to utilize L-glutamine as the sole source of nitrogen have been identified.

Two enzymes able to degrade L-glutamine, glutaminase and glutaminase B, were purified from Escherichia coli B; no mutants were identified at the time, and thus the identity of the genes encoding them has not been established. Recently, two genes encoding glutaminases with properties resembling those of glutaminase A and B have been identified in Escherichia coli K-12 [PMID 18459799]. Reviewed in Reitzer, L., Catabolism of Amino Acids and Related Compounds, Module 3.4.7 [ECOSAL].

Reaction steps:
1. L-glutamine + H2O => L-glutamate + ammonia + H+ (EC 3.5.1.38, 3.5.1.2; GLUTAMIN-RXN)
   enzyme: glutaminase, encoded by GENE-AXX17_AT3G27660, GENE-AXX17_AT3G30260, GENE-AXX17_AT5G52410, GENE-AXX17_AT5G59980, GENE-AXX17_AT2G38420, GENE-AXX17_AT4G37730, GENE-AXX17_AT1G31380, GENE-AXX17_AT5G03510, GENE-AXX17_AT3G19210, GENE-AXX17_AT4G39860, GENE-AXX17_AT2G31450, GENE-AXX17_AT1G42620, GENE-AXX17_AT4G04720, GENE-AXX17_AT3G16850, GENE-AXX17_AT4G02700, GENE-AXX17_AT1G57100, GENE-AXX17_AT4G31050, GENE-AXX17_AT3G12710, GENE-AXX17_AT4G23790, GENE-AXX17_AT1G30290, GENE-AXX17_AT5G09870, GENE-AXX17_AT2G35080, GENE-AXX17_AT2G02620, GENE-AXX17_AT5G07040, GENE-AXX17_AT5G64730, GENE-AXX17_AT4G10290, GENE-AXX17_AT3G41290, GENE-AXX17_AT5G00450

Genes (28): GENE-AXX17_AT3G27660, GENE-AXX17_AT3G30260, GENE-AXX17_AT5G52410, GENE-AXX17_AT5G59980, GENE-AXX17_AT2G38420, GENE-AXX17_AT4G37730, GENE-AXX17_AT1G31380, GENE-AXX17_AT5G03510, GENE-AXX17_AT3G19210, GENE-AXX17_AT4G39860, GENE-AXX17_AT2G31450, GENE-AXX17_AT1G42620, GENE-AXX17_AT4G04720, GENE-AXX17_AT3G16850, GENE-AXX17_AT4G02700, GENE-AXX17_AT1G57100, GENE-AXX17_AT4G31050, GENE-AXX17_AT3G12710, GENE-AXX17_AT4G23790, GENE-AXX17_AT1G30290, GENE-AXX17_AT5G09870, GENE-AXX17_AT2G35080, GENE-AXX17_AT2G02620, GENE-AXX17_AT5G07040, GENE-AXX17_AT5G64730, GENE-AXX17_AT4G10290, GENE-AXX17_AT3G41290, GENE-AXX17_AT5G00450
